Organism: Acer truncatum
Source: MapMan bin assignment (PLAZA 5.0)

Genes assigned to this bin (2):
- Atru.chr1.1520
- Atru.chr1.1518

MapMan bin: Protein biosynthesis > organelle machinery > plastidial ribosome > large ribosomal subunit proteome > component psPSRP5
Identifier: 17.7.2.1.32
Parent bin: Protein biosynthesis > organelle machinery > plastidial ribosome > large ribosomal subunit proteome
